# Photosynthesis - antenna proteins - Helianthus annuus (common sunflower)
KEGG pathway han00196
Organism: Helianthus annuus (common sunflower) (Eukaryotes > Plants > Eudicots > Daisy family)
Projected from a reference pathway through KEGG orthologs, so not all of it need apply to this organism.
Class: Metabolism > Energy metabolism

Genes
- 110879436: light-harvesting complex I chlorophyll a/b binding protein 5 [K08911]
- 110911707: chlorophyll a-b binding protein of LHCII type 1 [K08912]
- 110920125: light-harvesting complex I LH35 proteins [K08912]
- 110937282: chlorophyll a-b binding protein of LHCII type 1-like [K08912]
- 110929588: light-harvesting complex II chlorophyll a/b binding protein 2 [K08913]
- 110889542: chlorophyll a-b binding protein CP26, chloroplastic-like [K08916]
- 110907994: light-harvesting complex II chlorophyll a/b binding protein 7 [K14172]
